TRNA-queuosine biosynthesis in Alkalispirochaeta americana

Class: tRNA modification. Proteins placed by automatic annotation (unreviewed entries).

Member: tRNA-guanosine(34) preQ1 transglycosylase (EC 2.4.2.29). Genes: tgt (SAMN05920897_102173, A0A1N6P856)
  7-aminomethyl-7-carbaguanine + guanosine(34) in tRNA = 7-aminomethyl-7-carbaguanosine(34) in tRNA + guanine [RHEA:24104]
Member: S-adenosylmethionine:tRNA ribosyltransferase-isomerase (EC 2.4.99.17). Genes: queA (SAMN05920897_102193, A0A1N6P9G5)
  7-aminomethyl-7-carbaguanosine(34) in tRNA + S-adenosyl-L-methionine = epoxyqueuosine(34) in tRNA + adenine + L-methionine + 2 H(+) [RHEA:32155]
